Organism: Flavobacterium laiguense. Proteins placed by automatic annotation (unreviewed entries).

Sub-pathway: IMP from hypoxanthine
Step 1 of 1: hypoxanthine phosphoribosyltransferase (EC 2.4.2.8). Genes: hpt (DB891_06470, A0A2U1JXY5)
  IMP + diphosphate = hypoxanthine + 5-phospho-alpha-D-ribose 1-diphosphate [RHEA:17973]
  GMP + diphosphate = guanine + 5-phospho-alpha-D-ribose 1-diphosphate [RHEA:25424]

Pathway: IMP biosynthesis via salvage pathway (purine metabolism) in Flavobacterium laiguense.
